Organism: Maritalea myrionectae. Proteins placed by automatic annotation (unreviewed entries).

Member: N-acetylmuramic acid 6-phosphate etherase (EC 4.2.1.126). Genes: murQ (MXMO3_03202, A0A2R4MI43)
  N-acetyl-D-muramate 6-phosphate + H2O = N-acetyl-D-glucosamine 6-phosphate + (R)-lactate [RHEA:26410]

Pathway: 1,6-anhydro-N-acetylmuramate degradation (amino-sugar metabolism) in Maritalea myrionectae.
